CDP-diacylglycerol biosynthesis in Caballeronia novacaledonica

Class: Phospholipid metabolism. Proteins placed by automatic annotation (unreviewed entries).

Sub-pathway: CDP-diacylglycerol from sn-glycerol 3-phosphate
Step 3 of 3: phosphatidate cytidylyltransferase (EC 2.7.7.41). Genes: NOV72_03802 (A0A2U3I8T9)
  a 1,2-diacyl-sn-glycero-3-phosphate + CTP + H(+) = a CDP-1,2-diacyl-sn-glycerol + diphosphate [RHEA:16229]
